Mild drought

Organism: Citrus clementina
Source: Plant Reactome R-CCL-9928970

Inferred computationally, by protein orthology, from the curated rice pathway; names of forms and residue numbers follow that pathway's proteins.

Parent pathway: Flowering under drought stress
Contains the pathways:
- Drought escape (DE) via ABA-dependent pathway
- Drought escape (DE) via ABA-independent pathway

Participating genes (sub-pathways included) (9): LOC18033413, LOC18033660, LOC18039148, LOC18039991, LOC18041816, LOC18044744, LOC18047298, LOC18047447, LOC18049322